Vesicle trafficking > post-Golgi trafficking > clathrin coated vesicle (CCV) machinery > clathrin triskelion structure > light chain
Oryza alta, MapMan bin assignment (PLAZA 5.0)

Identifier: 22.3.1.1.2
Parent bin: Vesicle trafficking > post-Golgi trafficking > clathrin coated vesicle (CCV) machinery > clathrin triskelion structure

Genes assigned to this bin (6):
- GWHGAZTO032139
- GWHGAZTO043710
- GWHGAZTO046110
- GWHGAZTO073240
- GWHGAZTO089366
- GWHGAZTO091227
